Organism: Mus musculus (translated from human by orthology)
Evidence: text mining, prediction, high-throughput screens or automatic expansion of pathway diagrams; not curated as such by hand

Text-mined or predicted regulation:
1. Transcription factors without a cited paper, each regulates transcription of [this gene product]: Ctcf, Esr1, Ets1, Fos [PAZAR, DoRothEA confidence D]; E2f4 [ARACNe-GTEx, PAZAR, DoRothEA confidence D]; Egr1 [JASPAR, PAZAR, DoRothEA confidence C]; Ep300 [ENCODE-distal]; Smad4 [ReMap, DoRothEA confidence D]; Srebf1 [ENCODE-proximal]

Target: Hes6
Identifier: Q9JHE6
Protein name: Transcription cofactor HES-6